Organism: Marinobacter mobilis. Proteins placed by automatic annotation (unreviewed entries).

Sub-pathway: L-glutamate 5-semialdehyde from L-glutamate
Step 1 of 2: glutamate 5-kinase (EC 2.7.2.11). Genes: proB (SAMN04487960_108208, A0A1H3B3V2)
  L-glutamate + ATP = L-glutamyl 5-phosphate + ADP [RHEA:14877]
Step 2 of 2: glutamate-5-semialdehyde dehydrogenase (EC 1.2.1.41). Genes: proA (SAMN04487960_11163, A0A1H3CXF1)
  L-glutamate 5-semialdehyde + phosphate + NADP(+) = L-glutamyl 5-phosphate + NADPH + H(+) [RHEA:19541]

Sub-pathway: L-proline from L-glutamate 5-semialdehyde
Step 1 of 1: pyrroline-5-carboxylate reductase (EC 1.5.1.2). Genes: proC (SAMN04487960_10572, A0A1H2XJF6)
  L-proline + NADP(+) = (S)-1-pyrroline-5-carboxylate + NADPH + 2 H(+) [RHEA:14109]
  L-proline + NAD(+) = (S)-1-pyrroline-5-carboxylate + NADH + 2 H(+) [RHEA:14105]

Pathway: L-proline biosynthesis (amino-acid biosynthesis) in Marinobacter mobilis.
